# Smarca2
Organism: Rattus norvegicus (translated from human by orthology)
Identifier: E9PTG1

Regulation collected from pathway and interaction resources:
- A6J4J4 acts on Smarca2 [SPIKE; PMID 17525332]
- Creb1 (Cyclic AMP-responsive element-binding protein 1) activates Smarca2 [SPIKE; PMID 20864035]
- Prkdc acts on Smarca2 [SPIKE; PMID 20068231]
- A0A0G2JSI8 induces transcription of Smarca2 [ARACNe-GTEx, DoRothEA-A, DoRothEA-reviews, HTRIdb, RegNetwork, TRED, DoRothEA confidence A; PMID 17721441, 20610535]
- Foxp3 regulates transcription of Smarca2 [HTRIdb; PMID 20554955]
- Gata2 (Endothelial transcription factor GATA-2) represses transcription of Smarca2 [ExTRI, NTNU.Curated, PAZAR, DoRothEA confidence D; PMID 18082132]
- Gata3 induces transcription of Smarca2 [NTNU.Curated, PAZAR, DoRothEA confidence D; PMID 18082132]
- Transcription factors without a cited paper, each regulates transcription of Smarca2: A6KCU0 [HOCOMOCO, RegNetwork, TRED, DoRothEA confidence C]; Esr1 [PAZAR, RegNetwork, TRED, DoRothEA confidence A]; Rara [JASPAR, ReMap, RegNetwork, TRED, DoRothEA confidence B]
- Binding partners, no direction known: A6HJD2 [HPRD, SPIKE; PMID 15034933]; Actl6b [HPRD, SPIKE; PMID 12437990, 17145710]; Arid1a [BioGRID, HINT, IntAct, SPIKE; PMID 11318604, 12200431, 34591612, 35271311, 17145710]; Arid1b [HINT, HPRD, IntAct, SPIKE; PMID 12200431, 36950384, 17145710]; Cebpb [BioGRID, HINT, Wang; PMID 17257825, 10619021, 15044620]; Khdrbs1 [DIP, HPRD, SPIKE; PMID 16341228, 17145710]; Mecp2 [BioGRID, HPRD, Lit-BM-17, SPIKE; PMID 20093853, 15696166, 17145710]; Nr3c1 [HPRD, Lit-BM-17; PMID 8223438, 17043312, 20195357]; Prpf6 [HPRD, SPIKE; PMID 16341228, 17145710]; Rb1 [ELM, LMPID, Wang; PMID 35716663, 8657132, 9326598]; Smarce1 [HINT, InnateDB, Wang; PMID 16135788, 33961781, 35271311]; Ss18 [HINT, HPRD, Lit-BM-17; PMID 14603256, 33961781, 10072425, 11734557, 11274403, 22439931, 26186194]